L-histidine degradation into L-glutamate in Globisporangium ultimum DAOM BR144

Class: Amino-acid degradation. Proteins placed by automatic annotation (unreviewed entries).

Sub-pathway: N-formimidoyl-L-glutamate from L-histidine
Step 1 of 3: histidine ammonia-lyase (EC 4.3.1.3). Genes: PYU1_G005570 (K3WKT9)
  L-histidine = trans-urocanate + NH4(+) [RHEA:21232]
Step 2 of 3: urocanate hydratase (EC 4.2.1.49). Genes: PYU1_G008263 (K3WTI5)
  4-imidazolone-5-propanoate = trans-urocanate + H2O [RHEA:13101]
Step 3 of 3: imidazolonepropionase (EC 3.5.2.7). Genes: PYU1_G004062 (K3WGI1)
  4-imidazolone-5-propanoate + H2O = N-formimidoyl-L-glutamate [RHEA:23660]
